Pathway: Biosynthesis of various plant secondary metabolites - Halomonas aestuarii
KEGG pathway hsi00999
Organism: Halomonas aestuarii (Prokaryotes > Bacteria > other Gammaproteobacteria > Halomonas)
Derived from the reference map by orthology, which does not show that the pathway is active here.
Class: Metabolism > Biosynthesis of other secondary metabolites

[Reactions]
- L-Methionine => S-Adenosyl-L-methionine. Orthophosphate + Diphosphate + S-Adenosyl-L-methionine <=> ATP + L-Methionine + H2O (R00177, EC 2.5.1.6). Catalysed by S-adenosylmethionine synthetase: BOX17_06425.
- cis-beta-D-Glucosyl-2-hydroxycinnamate => cis-2-Hydroxycinnamate. cis-beta-D-Glucosyl-2-hydroxycinnamate + H2O <=> cis-2-Hydroxycinnamate + D-Glucose (R04998, EC 3.2.1.21). Catalysed by beta-glucosidase: BOX17_08885.
- 3-Dehydroshikimate => 3,5-Dehydroshikimate. 3-Dehydroshikimate + NADP+ <=> 3,5-Dehydroshikimate + NADPH + H+ (R12885, EC 1.1.1.25). Catalysed by shikimate dehydrogenase: BOX17_05425.
